A KEGG organism pathway
Organism: Pseudodesulfovibrio cashew (Prokaryotes > Bacteria > Thermodesulfobacteriota > Pseudodesulfovibrio)
Derived from the reference map by orthology, which does not show that the pathway is active here.

## Genes
GM415_07185: exonuclease [K02342; EC 2.7.7.7]
dnaE (GM415_02635): DNA polymerase III subunit alpha [K02337; EC 2.7.7.7]
dnaX (GM415_13505): DNA polymerase III subunit gamma/tau [K02343; EC 2.7.7.7]
GM415_11050: DNA polymerase III subunit delta' [K02341; EC 2.7.7.7]
GM415_07865: DNA polymerase III subunit delta [K02340; EC 2.7.7.7]
GM415_04995: DNA polymerase III subunit beta [K02338; EC 2.7.7.7]
dnaB (GM415_10890): replicative DNA helicase [K02314; EC 5.6.2.3]
GM415_15535: AAA family ATPase [K02314; EC 5.6.2.3]
dnaG (GM415_13810): DNA primase [K02316; EC 2.7.7.101]
ssb (GM415_15765): single-stranded DNA-binding protein [K03111]
rnhA (GM415_06350): ribonuclease HI [K03469; EC 3.1.26.4]
GM415_08055: ribonuclease HII [K03470; EC 3.1.26.4]
ligA (GM415_14890): NAD-dependent DNA ligase LigA [K01972; EC 6.5.1.2]

Name of this pathway: DNA replication - Pseudodesulfovibrio cashew
KEGG pathway psel03030
Class: Genetic Information Processing > Replication and repair

A complex network of interacting proteins and enzymes is required for DNA replication. Generally, DNA replication follows a multistep enzymatic pathway. At the DNA replication fork, a DNA helicase (DnaB or MCM complex) precedes the DNA synthetic machinery and unwinds the duplex parental DNA in cooperation with the SSB or RPA. On the leading strand, replication occurs continuously in a 5 to 3 direction, whereas on the lagging strand, DNA replication occurs discontinuously by synthesis and joining of short Okazaki fragments. In prokaryotes, the leading strand replication apparatus consists of a DNA polymerase (pol III core), a sliding clamp (beta), and a clamp loader (gamma delta complex). The DNA primase (DnaG) is needed to form RNA primers. Normally, during replication of the lagging-strand DNA template, an RNA primer is removed either by an RNase H or by the 5 to 3 exonuclease activity of DNA pol I, and the DNA ligase joins the Okazaki fragments. In eukaryotes, three DNA polymerases (alpha, delta, and epsilon) have been identified. DNA primase forms a permanent complex with DNA polymerase alpha. PCNA and RFC function as a clamp and a clamp loader. FEN 1 and RNase H1 remove the RNA from the Okazaki fragments and DNA ligase I joins the DNA.
